Nucleotide excision repair - Ketogulonicigenium vulgare Y25
KEGG pathway kvu03420
Organism: Ketogulonicigenium vulgare Y25 (Prokaryotes > Bacteria > Alphaproteobacteria > Ketogulonicigenium)
Projected from a reference pathway through KEGG orthologs, so not all of it need apply to this organism.
Class: Genetic Information Processing > Replication and repair

## Genes
mfd (EIO_1070): transcription-repair coupling factor [K03723; EC 5.6.2.4]
uvrA (EIO_0416): excinuclease ABC subunit [K03701]
EIO_1120: excinuclease ABC subunit [K03702]
uvrC (EIO_0557): excinuclease ABC, [K03703]
